Cobalamine/B12 biosynthesis in Skermanella pratensis W17

Genome GCF_008843145.1 (Alphaproteobacteria); 19 of 24 orthologous groups present.

- CysG, Uroporphyrinogen-III C-methyltransferase (COG0007; EC 2.1.1.107): DPR14_RS10120 (WP_158045015.1, 274 aa), DPR14_RS18395 (WP_211103820.1, 473 aa)
  uroporphyrinogen III + 2 S-adenosyl-L-methionine = precorrin-2 + 2 S-adenosyl-L-homocysteine + H(+)
- CobF, Precorrin-2 methylase (COG2243; EC 2.1.1.130): DPR14_RS10140 (WP_158045018.1, 234 aa)
  precorrin-2 + S-adenosyl-L-methionine = precorrin-3A + S-adenosyl-L-homocysteine + H(+)
- CobJ, Precorrin-3B methylase (COG1010; EC 2.1.1.131): DPR14_RS10135 (WP_158045017.1, 600 aa)
  precorrin-3B + S-adenosyl-L-methionine = precorrin-4 + S-adenosyl-L-homocysteine + 3 H(+)
- CobM, Precorrin-4 methylase (COG2875; EC 2.1.1.133;EC 2.1.1.271): DPR14_RS10130 (WP_158045016.1, 255 aa)
  precorrin-4 + S-adenosyl-L-methionine = precorrin-5 + S-adenosyl-L-homocysteine; Co-precorrin-4 + S-adenosyl-L-methionine = Co-precorrin-5A + S-adenosyl-L-homocysteine + H(+)
- CobK, Precorrin-6x reductase (COG2099; EC 1.3.1.54): DPR14_RS27805 (WP_246149332.1, 230 aa)
  precorrin-6B + NADP(+) = precorrin-6A + NADPH + 2 H(+)
- CobL, Precorrin-6B methylase 1 (COG2241; EC 2.1.1.132): DPR14_RS10145 (WP_158045019.1, 401 aa)
  precorrin-6B + 2 S-adenosyl-L-methionine = precorrin-8X + 2 S-adenosyl-L-homocysteine + CO2 + 3 H(+)
- CobL, Precorrin-6B methylase 2 (COG2242; EC 2.1.1.132): DPR14_RS09645 (WP_158044938.1, 275 aa), DPR14_RS10145 (WP_158045019.1, 401 aa), DPR14_RS14285 (WP_158045746.1, 293 aa)
  precorrin-6B + 2 S-adenosyl-L-methionine = precorrin-8X + 2 S-adenosyl-L-homocysteine + CO2 + 3 H(+)
- CobH, Precorrin-8X methylmutase CbiC/CobH (COG2082; EC 5.4.99.61): DPR14_RS10150 (WP_158045020.1, 208 aa)
  precorrin-8X + 3 H(+) = hydrogenobyrinate
- CobB, Cobyrinic acid a,c-diamide synthase (COG1797; EC 6.3.5.9;EC6.3.5.11): DPR14_RS10115 (WP_246149130.1, 433 aa)
  hydrogenobyrinate + 2 L-glutamine + 2 ATP + 2 H2O = hydrogenobyrinate a,c-diamide + 2 L-glutamate + 2 ADP + 2 phosphate + 2 H(+); cob(II)yrinate + 2 L-glutamine + 2 ATP + 2 H2O = cob(II)yrinate a,c diamide + 2 L-glutamate + 2 ADP + 2 phosphate + 2 H(+)
- CobN, Cobalamin biosynthesis protein CobN, Mg-chelatase (COG1429; EC 6.6.1.2): DPR14_RS08585 (WP_158044770.1, 1230 aa)
  hydrogenobyrinate a,c-diamide + Co(2+) + ATP + H2O = cob(II)yrinate a,c diamide + ADP + phosphate + 5 H(+)
- CobT2, Cobalamin biosynthesis cobaltochelatase CobT subunit (COG4547; EC 6.6.1.2): DPR14_RS22915 (WP_158047207.1, 631 aa)
  hydrogenobyrinate a,c-diamide + Co(2+) + ATP + H2O = cob(II)yrinate a,c diamide + ADP + phosphate + 5 H(+)
- BtuR, ATP:corrinoid adenosyltransferase (COG2109; EC 2.5.1.17): DPR14_RS10100 (WP_246149127.1, 207 aa)
  (1) 2 cob(II)alamin + reduced [electron-transfer flavoprotein] + 2 ATP = 2 adenosylcob(III)alamin + 2 triphosphate + oxidized [electron-transfer flavoprotein] + 3 H(+). (2) 2 cob(II)yrinate a,c diamide + reduced [electron-transfer flavoprotein] + 2 ATP = 2 adenosylcob(III)yrinate a,c-diamide + 2 triphosphate + oxidized [electron-transfer flavoprotein] + 3 H(+)
- PduO, Cob(II)alamin adenosyltransferase (COG2096; EC 2.5.1.17): DPR14_RS15505 (WP_158045949.1, 189 aa)
  (1) 2 cob(II)alamin + reduced [electron-transfer flavoprotein] + 2 ATP = 2 adenosylcob(III)alamin + 2 triphosphate + oxidized [electron-transfer flavoprotein] + 3 H(+). (2) 2 cob(II)yrinate a,c diamide + reduced [electron-transfer flavoprotein] + 2 ATP = 2 adenosylcob(III)yrinate a,c-diamide + 2 triphosphate + oxidized [electron-transfer flavoprotein] + 3 H(+)
- CobQ, Cobyric acid synthase (COG1492; EC 6.3.5.10): DPR14_RS10105 (WP_158048082.1, 479 aa)
  adenosylcob(III)yrinate a,c-diamide + 4 L-glutamine + 4 ATP + 4 H2O = adenosylcob(III)yrate + 4 L-glutamate + 4 ADP + 4 phosphate + 4 H(+)
- CbiB, Cobalamin biosynthesis protein CobD/CbiB (COG1270; EC 6.3.1.10): DPR14_RS02550 (WP_158043767.1, 318 aa), DPR14_RS10110 (WP_158045014.1, 324 aa)
  (1) (R)-1-aminopropan-2-yl phosphate + adenosylcob(III)yrate + ATP = adenosylcob(III)inamide phosphate + ADP + phosphate + H(+). (2) (R)-1-aminopropan-2-ol + adenosylcob(III)yrate + ATP = adenosylcob(III)inamide + ADP + phosphate + H(+)
- CobS, Cobalamin synthase CobS (adenosylcobinamide-GDP ribazoletransferase) (COG0368; EC 2.7.8.26): DPR14_RS02560 (WP_158043769.1, 264 aa)
  (1) alpha-ribazole + adenosylcob(III)inamide-GDP = adenosylcob(III)alamin + GMP + H(+). (2) alpha-ribazole 5'-phosphate + adenosylcob(III)inamide-GDP = adenosylcob(III)alamin 5'-phosphate + GMP + H(+)
- SirB, Sirohydrochlorin ferrochelatase (COG2138; EC 4.99.1.3): DPR14_RS10155 (WP_158045021.1, 381 aa)
  (1) Co-sirohydrochlorin + 2 H(+) = sirohydrochlorin + Co(2+). (2) Co-precorrin-2 + 3 H(+) = precorrin-2 + Co(2+)
- CbiG, Cobalt-precorrin 5A hydrolase (COG2073; EC 3.7.1.12): DPR14_RS10135 (WP_158045017.1, 600 aa)
  Co-precorrin-5A + H2O = Co-precorrin-5B + acetaldehyde + H(+)
- CobT, NaMN:DMB phosphoribosyltransferase (COG2038; EC 2.4.2.21): DPR14_RS02565 (WP_158043770.1, 350 aa)
  5,6-dimethylbenzimidazole + nicotinate beta-D-ribonucleotide = alpha-ribazole 5'-phosphate + nicotinate + H(+)
Not found in this genome: CobY (COG2266), CobU (COG2087), CbiK (COG4822), CbiD (COG1903), CbiZ (COG1865)
